MapMan bin: Vesicle trafficking > exocytic trafficking > Exocyst complex > component SEC3
Species: Aegilops tauschii
Database: MapMan bin assignment (PLAZA 5.0)
Identifier: 22.5.1.2
Parent bin: Vesicle trafficking > exocytic trafficking > Exocyst complex

Genes assigned to this bin (2):
- AET4Gv20148000
- AET4Gv20170300
